Pathway: Cobalamin transport and metabolism - Natronomonas halophila
KEGG pathway nho04980
Organism: Natronomonas halophila (Prokaryotes > Archaea > Methanobacteriota > Natronomonas)
Derived from the reference map by orthology, which does not show that the pathway is active here.
Only part of this genome's gene assignments is listed here.
Class: Organismal Systems > Digestive system

Interactions and regulation (reference wiring, genes placed by orthology):
Key: -> activation, -| inhibition, => induced expression, =| repressed expression, --- binding, -+- dissociation, ..> indirect effect, -/- lost interaction, ... state change.
Cobamide coenzyme --- meaB

Genes:
meaB (HWV23_05065): GTPase [K07588; EC 3.6.5.-]
